S-adenosylmethioninamine biosynthesis in Microcystis aeruginosa NIES-843

Class: Amine and polyamine biosynthesis. Proteins placed by automatic annotation (unreviewed entries).

Sub-pathway: S-adenosylmethioninamine from S-adenosyl-L-methionine
Step 1 of 1: adenosylmethionine decarboxylase (EC 4.1.1.50). Genes: speH (MAE_40560, B0JR09)
  S-adenosyl-L-methionine + H(+) = S-adenosyl 3-(methylsulfanyl)propylamine + CO2 [RHEA:15981]
